# Solute transport > primary active transport > P-type ATPase superfamily

Organism: Arabidopsis thaliana
Source: MapMan bin assignment (Mercator4 X4, Ensembl Plants 39)

Solute transport > primary active transport > P-type ATPase superfamily > P1 family (5):
- HMA2 (heavy metal atpase 2)
- HMA3 (heavy metal atpase 3)
- HMA4 (heavy metal atpase 4)
- PAA1
- PAA2

Solute transport > primary active transport > P-type ATPase superfamily > P2 family (9):
- ECA4 (endomembrane-type CA-ATPase 4)
- ACA1
- ACA11 (autoinhibited Ca2+-ATPase 11)
- ACA8
- ACA10 (autoinhibited Ca(2+)-ATPase 10)
- ECA2 (ER-type Ca2+-ATPase 2)
- ACA7
- AT5G53010 (calcium-transporting ATPase)
- ACA4

Solute transport > primary active transport > P-type ATPase superfamily > P3 family (9):
- HA4 (H[+]-ATPase 4)
- HA5 (plasma membrane H+-ATPase)
- HA1 (H[+]-ATPase 1)
- HA7 (H[+]-ATPase 7)
- HA6 (H[+]-ATPase 6)
- HA2 (H[+]-ATPase 2)
- AT4G11730 (Cation transporter/ E1-E2 ATPase family protein)
- HA3 (H[+]-ATPase 3)
- HA9 (H[+]-ATPase 9)

Solute transport > primary active transport > P-type ATPase superfamily > P4 family (14):
- ACA.l (autoinhibited Ca2+/ATPase II)
- ALA2 (aminophospholipid ATPase 2)
- ALIS1 (ALA-interacting subunit 1)
- ALIS5 (ALA-interacting subunit 5)
- AT1G16360 (LEM3 (ligand-effect modulator 3) family protein / CDC50 family protein)
- AT1G17500 (ATPase E1-E2 type family protein / haloacid dehalogenase-like hydrolase family protein)
- AT1G26130 (ATPase E1-E2 type family protein / haloacid dehalogenase-like hydrolase family protein)
- AT1G54280 (ATPase E1-E2 type family protein / haloacid dehalogenase-like hydrolase family protein)
- AT1G68710 (ATPase E1-E2 type family protein / haloacid dehalogenase-like hydrolase family protein)
- AT1G72700 (ATPase E1-E2 type family protein / haloacid dehalogenase-like hydrolase family protein)
- AT3G13900 (ATPase E1-E2 type family protein / haloacid dehalogenase-like hydrolase family protein)
- AT3G25610 (ATPase E1-E2 type family protein / haloacid dehalogenase-like hydrolase family protein)
- AT3G27870 (ATPase E1-E2 type family protein / haloacid dehalogenase-like hydrolase family protein)
- AT5G46150 (LEM3 (ligand-effect modulator 3) family protein / CDC50 family protein)

Identifier: 24.1.2
Parent bin: Solute transport > primary active transport
Child terms with annotated genes: Solute transport > primary active transport > P-type ATPase superfamily > P1 family (5); Solute transport > primary active transport > P-type ATPase superfamily > P2 family (9); Solute transport > primary active transport > P-type ATPase superfamily > P3 family (9); Solute transport > primary active transport > P-type ATPase superfamily > P4 family (14)
